Pantothenate and CoA biosynthesis - Prevotella sp. oral taxon 299
KEGG pathway pro00770
Organism: Prevotella sp. oral taxon 299 (Prokaryotes > Bacteria > Bacteroidota > Prevotella)
Genes are placed on KEGG's reference pathway by orthology. The organism may not use every step.
Class: Metabolism > Metabolism of cofactors and vitamins

Coenzyme A biosynthesis, pantothenate => CoA (module M00120, complete in this genome):
Step 1: Pantothenate => D-4'-Phosphopantothenate. ATP + Pantothenate <=> ADP + D-4'-Phosphopantothenate (R03018, EC 2.7.1.33). Catalysed by type II pantothenate kinase: HMPREF0669_01636.
Step 2: D-4'-Phosphopantothenate => (R)-4'-Phosphopantothenoyl-L-cysteine. CTP + D-4'-Phosphopantothenate + L-Cysteine <=> CMP + Diphosphate + (R)-4'-Phosphopantothenoyl-L-cysteine (R04231, EC 6.3.2.5). Catalysed by phosphopantothenoylcysteine decarboxylase / phosphopantothenate---cysteine ligase: HMPREF0669_00840.
Step 3: (R)-4'-Phosphopantothenoyl-L-cysteine => Pantetheine 4'-phosphate. (R)-4'-Phosphopantothenoyl-L-cysteine <=> Pantetheine 4'-phosphate + CO2 (R03269, EC 4.1.1.36). Catalysed by phosphopantothenoylcysteine decarboxylase / phosphopantothenate---cysteine ligase: HMPREF0669_00840.
Step 4: Pantetheine 4'-phosphate <=> Dephospho-CoA. ATP + Pantetheine 4'-phosphate <=> Diphosphate + Dephospho-CoA (R03035, EC 2.7.7.3). Catalysed by pantetheine-phosphate adenylyltransferase: HMPREF0669_00792.
Step 5: Dephospho-CoA => CoA. ATP + Dephospho-CoA <=> ADP + CoA (R00130, EC 2.7.1.24). Catalysed by dephospho-CoA kinase: HMPREF0669_00120.

Pantothenate biosynthesis, valine/L-aspartate => pantothenate (module M00119, partly present):
Step 1: L-Valine <=> 3-Methyl-2-oxobutanoic acid. L-Valine + 2-Oxoglutarate <=> 3-Methyl-2-oxobutanoic acid + L-Glutamate (R01214, EC 2.6.1.42). Catalysed by branched-chain amino acid aminotransferase: HMPREF0669_00454.
Step 2: 3-Methyl-2-oxobutanoic acid => 2-Dehydropantoate. 5,10-Methylenetetrahydrofolate + 3-Methyl-2-oxobutanoic acid + H2O <=> Tetrahydrofolate + 2-Dehydropantoate (R01226, EC 2.1.2.11). Catalysed by 3-methyl-2-oxobutanoate hydroxymethyltransferase: HMPREF0669_00459.
Step 3: 2-Dehydropantoate <=> (R)-Pantoate. Reaction R02472. No gene is listed for this step.
Step 4: New starting compound: L-Aspartate => beta-Alanine. L-Aspartate <=> beta-Alanine + CO2 (R00489, EC 4.1.1.11). Catalysed by aspartate 1-decarboxylase: HMPREF0669_01871.
Step 5: (R)-Pantoate + beta-Alanine => Pantothenate. ATP + (R)-Pantoate + beta-Alanine <=> AMP + Diphosphate + Pantothenate (R02473, EC 6.3.2.1). Catalysed by pantoate--beta-alanine ligase: HMPREF0669_01872.

Further reactions:
* Pantetheine => Pantetheine 4'-phosphate. ATP + Pantetheine <=> ADP + Pantetheine 4'-phosphate (R02971, EC 2.7.1.33). Catalysed by type II pantothenate kinase: HMPREF0669_01636.
* N-((R)-Pantothenoyl)-L-cysteine => (R)-4'-Phosphopantothenoyl-L-cysteine. ATP + N-((R)-Pantothenoyl)-L-cysteine <=> ADP + (R)-4'-Phosphopantothenoyl-L-cysteine (R04391, EC 2.7.1.33). Catalysed by type II pantothenate kinase: HMPREF0669_01636.

Modules complete in this genome:
* Coenzyme A biosynthesis, pantothenate => CoA (M00120)
